# Glyoxylate and dicarboxylate metabolism - Dermacoccus sp. PAMC28757
KEGG pathway derm00630
Organism: Dermacoccus sp. PAMC28757 (Prokaryotes > Bacteria > Actinomycetota > Dermacoccus)
Derived from the reference map by orthology, which does not show that the pathway is active here.
Class: Metabolism > Carbohydrate metabolism

[Glyoxylate cycle (module M00012, complete in this genome)]
1. Acetyl-CoA + Oxaloacetate <=> Citrate. Citrate + CoA <=> Acetyl-CoA + H2O + Oxaloacetate (R00351, EC 2.3.3.1). Catalysed by citrate synthase: H7F30_13885.
2. Citrate <=> cis-Aconitate. Citrate <=> cis-Aconitate + H2O (R01325, EC 4.2.1.3). Catalysed by aconitate hydratase: acnA (H7F30_11760).
3. cis-Aconitate <=> Isocitrate. Isocitrate <=> cis-Aconitate + H2O (R01900, EC 4.2.1.3). Catalysed by aconitate hydratase: acnA.
4. Isocitrate => Glyoxylate. Isocitrate <=> Succinate + Glyoxylate (R00479, EC 4.1.3.1). Catalysed by isocitrate/methylisocitrate lyase: aceA (H7F30_08635).
5. Acetyl-CoA + Glyoxylate <=> (S)-Malate. (S)-Malate + CoA <=> Acetyl-CoA + H2O + Glyoxylate (R00472, EC 2.3.3.9). Catalysed by malate synthase: H7F30_04340, aceB (H7F30_08630).
6. (S)-Malate <=> Oxaloacetate. (S)-Malate + NAD+ <=> Oxaloacetate + NADH + H+ (R00342, EC 1.1.1.37). Catalysed by malate dehydrogenase: H7F30_14185.

[Propanoyl-CoA metabolism, propanoyl-CoA => succinyl-CoA (module M00741, partly present)]
1. Propanoyl-CoA => (S)-Methylmalonyl-CoA. ATP + Propanoyl-CoA + HCO3- <=> ADP + Orthophosphate + (S)-Methylmalonyl-CoA (R01859, EC 6.4.1.3). Catalysed by acetyl-CoA/propionyl-CoA/long-chain acyl-CoA carboxylase, biotin carboxylase, biotin carboxyl carrier protein: H7F30_07675; acetyl-CoA/propionyl-CoA carboxylase carboxyl transferase subunit: H7F30_09320; propionyl-CoA/long-chain acyl-CoA carboxylase carboxyl transferase subunit: H7F30_07725.
2. (S)-Methylmalonyl-CoA => (R)-Methylmalonyl-CoA. (R)-Methylmalonyl-CoA <=> (S)-Methylmalonyl-CoA (R02765, EC 5.1.99.1). Catalysed by methylmalonyl-CoA/ethylmalonyl-CoA epimerase: mce (H7F30_13315).
3. (R)-Methylmalonyl-CoA <=> Succinyl-CoA (R00833, EC 5.4.99.2). Catalysed by methylmalonyl-CoA mutase, N-terminal domain: H7F30_07560.

[Further reactions]
  Acetyl-CoA => Acetoacetyl-CoA. 2 Acetyl-CoA <=> CoA + Acetoacetyl-CoA (R00238, EC 2.3.1.9). Catalysed by acetyl-CoA C-acetyltransferase: H7F30_06895, H7F30_13310, H7F30_14520.
  (2S)-Ethylmalonyl-CoA <=> (2R)-Ethylmalonyl-CoA (R09979, EC 5.1.99.1). Catalysed by methylmalonyl-CoA/ethylmalonyl-CoA epimerase: mce.
  2-Phosphoglycolate => Glycolate. 2-Phosphoglycolate + H2O <=> Glycolate + Orthophosphate (R01334, EC 3.1.3.18). Catalysed by phosphoglycolate phosphatase: H7F30_10930.
  Glycolate + Oxygen <=> Glyoxylate + Hydrogen peroxide (R00475, EC 1.1.3.15). Catalysed by glycolate dehydrogenase FAD-linked subunit: H7F30_05835.
  Hydrogen peroxide => Oxygen. 2 Hydrogen peroxide <=> Oxygen + 2 H2O (R00009, EC 1.11.1.6). Catalysed by catalase: H7F30_01180.
  Glycine => L-Serine. 5,10-Methylenetetrahydrofolate + Glycine + H2O <=> Tetrahydrofolate + L-Serine (R00945, EC 2.1.2.1). Catalysed by glycine hydroxymethyltransferase: H7F30_13435.
  Glycine => Ammonia. Glycine + Tetrahydrofolate + NAD+ <=> 5,10-Methylenetetrahydrofolate + Ammonia + CO2 + NADH + H+ (R01221, EC 1.4.1.27). Catalysed by glycine cleavage system P protein (glycine dehydrogenase): gcvP (H7F30_11145); dihydrolipoyl dehydrogenase: lpdA (H7F30_09545); glycine cleavage system T protein (aminomethyltransferase): gcvT (H7F30_12140); glycine cleavage system H protein: gcvH (H7F30_11170).
  Formate <=> CO2. Formate + NAD+ <=> H+ + CO2 + NADH (R00519, EC 1.17.1.9). Catalysed by formate dehydrogenase major subunit: H7F30_00885; formate dehydrogenase iron-sulfur subunit: H7F30_00880.
  2-Oxoglutarate + Glyoxylate => 2-Hydroxy-3-oxoadipate. 2-Hydroxy-3-oxoadipate + CO2 <=> 2-Oxoglutarate + Glyoxylate (R00474, EC 2.2.1.5). Catalysed by multifunctional 2-oxoglutarate metabolism enzyme: H7F30_13510.
  Glycolate => Glyoxylate. Glycolate + Acceptor <=> Glyoxylate + Reduced acceptor (R00476, EC 1.1.99.14). Catalysed by glycolate dehydrogenase FAD-linked subunit: H7F30_05835.
  L-Glutamate => L-Glutamine. ATP + L-Glutamate + Ammonia <=> ADP + Orthophosphate + L-Glutamine (R00253, EC 6.3.1.2). Catalysed by glutamine synthetase: glnA (H7F30_09485), glnA (H7F30_12185), H7F30_02155.
  D-Glycerate => 2-Phospho-D-glycerate. D-Glycerate + ATP <=> 2-Phospho-D-glycerate + ADP (R08572, EC 2.7.1.165). Catalysed by glycerate 2-kinase: H7F30_11855.
  Acetate => Acetyl-CoA. ATP + Acetate + CoA <=> AMP + Diphosphate + Acetyl-CoA (R00235, EC 6.2.1.1). Catalysed by acetyl-CoA synthetase: acs (H7F30_05135), H7F30_05260.
  N-Formylderivatives => Formate. 10-Formyltetrahydrofolate + H2O <=> Formate + Tetrahydrofolate (R00944, EC 3.5.1.10). Catalysed by formyltetrahydrofolate deformylase: purU (H7F30_08760).

[Modules complete in this genome]
  Glyoxylate cycle (M00012)
  Glycine cleavage system (M00621)
